A KEGG organism pathway
Organism: Cephus cinctus (wheat stem sawfly) (Eukaryotes > Animals > Insects > Hymenoptera)
Projected from a reference pathway through KEGG orthologs, so not all of it need apply to this organism.

Interactions and regulation (reference wiring, genes placed by orthology):
  babo activates Smox.
  ADP activates Lkb1.
  Lkb1 activates AMPKalpha/alc and foxo by phosphorylation.
  AMPKalpha/alc activates foxo by phosphorylation.
  AMP activates Lkb1.
  Med activates Smox.
  bsk activates foxo by phosphorylation.
  nmo inhibits foxo by phosphorylation.
  107264490 [INS] activates InR-2.
  InR-2 activates chico.
  chico activates Pi3K92E.
  Pi3K92E activates Phosphatidylinositol-3,4,5-trisphosphate.
  Phosphatidylinositol-3,4,5-trisphosphate activates Pdk1.
  Pdk1 activates IKKbeta and Akt by phosphorylation.
  Akt activates IKKbeta by phosphorylation.
  Akt inhibits foxo by phosphorylation.
  IKKbeta inhibits foxo by phosphorylation.
  IKKbeta inhibits Pten.
  Pten inhibits Phosphatidylinositol-3,4,5-trisphosphate by dephosphorylation.
  L-Glutamate activates 107271356 [GRM1].
  107271356 [GRM1] binds homer.
  homer indirectly activates Pi3K92E.
  107264921 [CSNK1E] activates foxo by phosphorylation.
  107268603 [P38] activates foxo by phosphorylation.
  107265946 [CDK2] inhibits foxo by phosphorylation.
  Art1 activates foxo by methylation.
  Usp7 inhibits foxo.
  foxo induces expression of CycB3/107273682 [CCNB1], CycD, CycG, 107266890 [CDKN1B], polo/SAK/107273614 [PLK3], Gadd45, BNIP3, Atg12, Atg8a, Cat, Sod2, tefu, 107264771 [pckA], 107271575 [G6PC] and 107264027 [FBXO25_32].
  Egfr activates drk.
  drk activates Sos.
  Sos activates Ras85D.
  Ras85D activates Raf.
  Raf activates Dsor1 by phosphorylation.
  Dsor1 activates rl by phosphorylation.
  rl inhibits foxo by phosphorylation.

Genes:
  babo (107267576): TGF-beta receptor type-1 isoform X2 [K04674; EC 2.7.11.30]
  Med (107265444): mothers against decapentaplegic homolog 4 isoform X2 [K04501]
  Smox (107275083): mothers against decapentaplegic homolog 3 isoform X1 [K23605]
  Lkb1 (107270678): serine/threonine-protein kinase STK11 isoform X1 [K07298; EC 2.7.11.1]
  AMPKalpha (107271156): 5'-AMP-activated protein kinase catalytic subunit alpha-2 isoform X1 [K07198; EC 2.7.11.31]
  alc (107266053): 5'-AMP-activated protein kinase subunit beta-2 [K07199]
  nmo (107270001): serine/threonine-protein kinase NLK [K04468; EC 2.7.11.24]
  Skp2 (107271652): S-phase kinase-associated protein 2 isoform X1 [K03875]
  107266812: histone acetyltransferase p300 isoform X2 [K04498; EC 2.3.1.48]
  Sirt1 (107265078): NAD-dependent protein deacetylase sirtuin-1 [K11411; EC 2.3.1.286]
  Usp7 (107264686): ubiquitin carboxyl-terminal hydrolase 7 isoform X1 [K11838; EC 3.4.19.12]
  bsk (107268543): stress-activated protein kinase JNK isoform X1 [K04440; EC 2.7.11.24]
  112495098: insulin-like growth factor I isoform X1 [K05459]
  107264490: LIRP [K04526]
  InR-2 (107271782): insulin-like receptor isoform X1 [K04527; EC 2.7.10.1]
  chico (107268002): insulin receptor substrate 1-B isoform X2 [K16172]
  Pi3K92E (107272507): phosphatidylinositol 4,5-bisphosphate 3-kinase catalytic subunit delta isoform [K00922; EC 2.7.1.153]
  Pdk1 (107264915): 3-phosphoinositide-dependent protein kinase 1 isoform X1 [K06276; EC 2.7.11.1]
  IKKbeta (107267930): inhibitor of nuclear factor kappa-B kinase subunit alpha [K07209; EC 2.7.11.10]
  Pten (107271988): phosphatidylinositol 3,4,5-trisphosphate 3-phosphatase and dual-specificity protein phosphatase PTEN isoform X2 [K01110; EC 3.1.3.16, 3.1.3.48, 3.1.3.67]
  Akt (107273201): RAC serine/threonine-protein kinase isoform X1 [K04456; EC 2.7.11.1]
  foxo (107271814): forkhead box protein O isoform X1 [K09408]
  107271356: metabotropic glutamate receptor 1 isoform X1 [K04603]
  homer (107266427): homer protein homolog 1 isoform X2 [K15010]
  107264921: casein kinase I isoform X1 [K08960; EC 2.7.11.1]
  Egfr (107273232): epidermal growth factor receptor isoform X1 [K04361; EC 2.7.10.1]
  drk (107265650): protein enhancer of sevenless 2B [K04364]
  Sos (107263630): protein son of sevenless isoform X1 [K03099]
  Ras85D (107271774): ras-like protein 1 isoform X1 [K07827]
  Raf (107270964): raf homolog serine/threonine-protein kinase Raf [K04365; EC 2.7.11.1]
  Dsor1 (107273912): dual specificity mitogen-activated protein kinase kinase dSOR1 isoform X1 [K04368; EC 2.7.12.2]
  rl (107271546): mitogen-activated protein kinase 1 [K04371; EC 2.7.11.24]
  107268603: mitogen-activated protein kinase p38b isoform X1 [K04441; EC 2.7.11.24]
  107265946: cyclin-dependent kinase 2 isoform X1 [K02206; EC 2.7.11.22]
  Art1 (107265749): protein arginine N-methyltransferase 1 [K11434; EC 2.1.1.319]
  107270774: fork head domain transcription factor slp1 [K09385]
  107273682: G2/mitotic-specific cyclin-B [K05868]
  CycB3 (107273546): G2/mitotic-specific cyclin-B3 [K21771]
  CycD (107268510): G1/S-specific cyclin-D2 isoform X1 [K10151]
  CycG (107263605): cyclin G [K10146]
  107266890: uncharacterized protein LOC107266890 [K06624]
  polo (107264373): serine/threonine-protein kinase polo [K06631; EC 2.7.11.21]
  107273614: serine/threonine-protein kinase PLK1 isoform X1 [K08862; EC 2.7.11.21]
  SAK (107266934): serine/threonine-protein kinase PLK4 [K08863; EC 2.7.11.21]
  Gadd45 (107272521): uncharacterized protein LOC107272521 [K04402]
  BNIP3 (107267513): BCL2/adenovirus E1B 19 kDa protein-interacting protein 3 isoform X1 [K15464]
  Atg12 (107264678): autophagy protein 12-like [K08336]
  Atg8a (107271310): gamma-aminobutyric acid receptor-associated protein [K08341]
  Cat (107272249): catalase isoform X2 [K03781; EC 1.11.1.6]
  Sod2 (107269965): superoxide dismutase [Mn], mitochondrial [K04564; EC 1.15.1.1]
  tefu (107271877): serine-protein kinase ATM isoform X1 [K04728; EC 2.7.11.1]
  107264771: phosphoenolpyruvate carboxykinase [GTP] [K01596; EC 4.1.1.32]
  107271575: glucose-6-phosphatase isoform X1 [K01084; EC 3.1.3.9]
  107264027: F-box only protein 32 isoform X1 [K10305]

The pathway described above: FoxO signaling pathway - Cephus cinctus (wheat stem sawfly)
KEGG pathway ccin04068
Class: Environmental Information Processing > Signal transduction
